Organism: Talaromyces rugulosus. Proteins placed by automatic annotation (unreviewed entries).

Sub-pathway: L-tryptophan from chorismate
Step 4 of 5: indole-3-glycerol-phosphate synthase (EC 4.1.1.48); phosphoribosylanthranilate isomerase (EC 5.3.1.24); anthranilate synthase (EC 4.1.3.27). Genes: TRUGW13939_09428 (A0A7H8R7C0)
  1-(2-carboxyphenylamino)-1-deoxy-D-ribulose 5-phosphate + H(+) = (1S,2R)-1-C-(indol-3-yl)glycerol 3-phosphate + CO2 + H2O [RHEA:23476]
  N-(5-phospho-beta-D-ribosyl)anthranilate = 1-(2-carboxyphenylamino)-1-deoxy-D-ribulose 5-phosphate [RHEA:21540]
  chorismate + L-glutamine = anthranilate + pyruvate + L-glutamate + H(+) [RHEA:21732]
Step 5 of 5: tryptophan synthase (EC 4.2.1.20). Genes: TRUGW13939_01514 (A0A7H8QKP4), TRUGW13939_08697 (A0A7H8R7F3)
  (1S,2R)-1-C-(indol-3-yl)glycerol 3-phosphate + L-serine = D-glyceraldehyde 3-phosphate + L-tryptophan + H2O [RHEA:10532]

Not placed at a step:
Other members. Genes: TRUGW13939_10527 (A0A7H8RB66)

Pathway: L-tryptophan biosynthesis (amino-acid biosynthesis) in Talaromyces rugulosus.
